Organism: Fonticella tunisiensis. Proteins placed by automatic annotation (unreviewed entries).

Sub-pathway: phosphatidylglycerol from CDP-diacylglycerol
Step 1 of 2: CDP-diacylglycerol--glycerol-3-phosphate 1-phosphatidyltransferase (EC 2.7.8.5). Genes: EDD71_1282 (A0A4R7K9M8), EDD71_10785 (A0A4R7KQD6), EDD71_10635 (A0A4R7KQP2)
  a CDP-1,2-diacyl-sn-glycerol + sn-glycerol 3-phosphate = a 1,2-diacyl-sn-glycero-3-phospho-(1'-sn-glycero-3'-phosphate) + CMP + H(+) [RHEA:12593]

Pathway: phosphatidylglycerol biosynthesis (phospholipid metabolism) in Fonticella tunisiensis.
